Roseitalea-porphyridii (paromita98/RECONSTRUCTION-OF-GENOME-SCALE-METABOLIC-MODEL): D-sorbitol biosynthesis I
Organism: Roseitalea porphyridii
4 reactions and 1 gene.

1. D-glucose-6-phosphate aldose-ketose-isomerase (rxn00558_c0), EC 5.3.1.9
   D-glucose-6-phosphate ⇌ D-fructose-6-phosphate  (cytosol)
   Genes: NZ_CP036532_1_778267_776726
   KEGG R00771; MetaNetX MNXR106678

2. beta-D-Glucose 6-phosphate ketol-isomerase (rxn02380_c0), EC 5.3.1.9
   beta-D-Glucose 6-phosphate ⇌ D-fructose-6-phosphate  (cytosol)
   Genes: NZ_CP036532_1_778267_776726

3. alpha-D-Glucose 6-phosphate ketol-isomerase (rxn01977_c0), EC 5.3.1.9
   D-glucose-6-phosphate ⇌ beta-D-Glucose 6-phosphate  (cytosol)
   Genes: NZ_CP036532_1_778267_776726

4. alpha-D-Glucose 6-phosphate ketol-isomerase (rxn15364_c0), EC 5.3.1.9
   6-O-phosphonato-alpha-D-glucopyranose ⇌ 6-O-phosphonato-beta-D-fructofuranose  (cytosol)
   Genes: NZ_CP036532_1_778267_776726